Organism: Leadbettera azotonutricia ZAS-9, genome GCF_000214355.1 (Spirochaetota); 8 of 10 orthologous groups of one pathway present.

- AcoB, Pyruvate/2-oxoglutarate/acetoin dehydrogenase complex, dehydrogenase (E1) component, beta subunit (COG0022; EC 1.2.4.1): TREAZ_RS12000 (WP_015712135.1, 819 aa)
- AceF, Pyruvate/2-oxoglutarate dehydrogenase complex, dihydrolipoamide acyltransferase (E2) component (COG0508; EC 2.3.1.12): TREAZ_RS18625 (WP_015712133.1, 470 aa)
- PorA, Pyruvate:ferredoxin oxidoreductase or related 2-oxoacid:ferredoxin oxidoreductase, alpha subunit (COG0674; EC 1.2.7.1): TREAZ_RS02470 (WP_015710217.1, 364 aa), TREAZ_RS04475 (WP_015710621.1, 1187 aa)
- PorB, Pyruvate:ferredoxin oxidoreductase or related 2-oxoacid:ferredoxin oxidoreductase, beta subunit (COG1013; EC 1.2.7.1): TREAZ_RS02465 (WP_015710216.1, 256 aa), TREAZ_RS04475 (WP_015710621.1, 1187 aa)
- PorG, Pyruvate:ferredoxin oxidoreductase or related 2-oxoacid:ferredoxin oxidoreductase, gamma subunit (COG1014; EC 1.2.7.1): TREAZ_RS02460 (WP_015710215.1, 177 aa), TREAZ_RS04475 (WP_015710621.1, 1187 aa), TREAZ_RS04715 (WP_015710672.1, 205 aa), TREAZ_RS11245 (WP_015711985.1, 190 aa)
- AcoA, TPP-dependent pyruvate or acetoin dehydrogenase subunit alpha (COG1071; EC 1.2.4.1): TREAZ_RS12000 (WP_015712135.1, 819 aa)
- PorD, Pyruvate:ferredoxin oxidoreductase or related 2-oxoacid:ferredoxin oxidoreductase, delta subunit (COG1144; EC 1.2.7.1): TREAZ_RS14985 (WP_215904880.1, 385 aa)
- PflD, Pyruvate-formate lyase (COG1882; EC 2.3.1.54): TREAZ_RS16120 (WP_015712967.1, 734 aa)
Not found in this genome: AceE (COG2609), PDC1 (COG3961)

Pathway or system: Pyruvate oxidation.
